L-phenylalanine degradation in Drosophila simulans

Class: Amino-acid degradation. Proteins placed by automatic annotation (unreviewed entries).

Sub-pathway: acetoacetate and fumarate from L-phenylalanine
Step 1 of 6: phenylalanine 4-monooxygenase (EC 1.14.16.1). Genes: Dsim\GD14035 (Dsim_GD14035, B4QKX6)
  (6R)-L-erythro-5,6,7,8-tetrahydrobiopterin + L-phenylalanine + O2 = (4aS,6R)-4a-hydroxy-L-erythro-5,6,7,8-tetrahydrobiopterin + L-tyrosine [RHEA:20273]
Step 4 of 6: homogentisate 1,2-dioxygenase (EC 1.13.11.5). Genes: Dsim\GD23768 (Dsim_GD23768, B4QAB9)
  homogentisate + O2 = 4-maleylacetoacetate + H(+) [RHEA:15449]
Step 5 of 6: maleylacetoacetate isomerase (EC 5.2.1.2). Genes: Dsim\GD20796 (Dsim_GD20796, B4QWM3)
  4-maleylacetoacetate = 4-fumarylacetoacetate [RHEA:14817]
Step 5 of 6: maleylacetoacetate isomerase (EC 5.2.1.2); glutathione transferase (EC 2.5.1.18). Genes: Dsim\GD20795 (Dsim_GD20795, B4QWM2)
  4-maleylacetoacetate = 4-fumarylacetoacetate [RHEA:14817]
  RX + glutathione = an S-substituted glutathione + a halide anion + H(+) [RHEA:16437]
Step 6 of 6: fumarylacetoacetase (EC 3.7.1.2). Genes: Dsim\GD13297 (Dsim_GD13297, B4QQ36)
  4-fumarylacetoacetate + H2O = acetoacetate + fumarate + H(+) [RHEA:10244]
